Organism: Triticum dicoccoides
Source: MapMan bin assignment (PLAZA 5.0)

Genes assigned to this bin (1):
- TRIDC1AG064940

MapMan bin: Photosynthesis > photophosphorylation > cytochrome b6/f complex > component PetD/IV
Identifier: 1.1.2.4
Parent bin: Photosynthesis > photophosphorylation > cytochrome b6/f complex
